UMP biosynthesis via salvage pathway in Brenneria salicis ATCC 15712 = DSM 30166

Class: Pyrimidine metabolism. Proteins placed by automatic annotation (unreviewed entries).

Sub-pathway: UMP from uridine
Step 1 of 1: uridine/cytidine kinase (EC 2.7.1.48). Genes: udk (DES54_1013, A0A366IBM9)
  uridine + ATP = UMP + ADP + H(+) [RHEA:16825]
  cytidine + ATP = CMP + ADP + H(+) [RHEA:24674]

Sub-pathway: uracil from uridine (phosphorylase route)
Step 1 of 1: uridine phosphorylase (EC 2.4.2.3); pyrimidine-nucleoside phosphorylase (EC 2.4.2.2). Genes: DES54_13026 (A0A366I0I4)
  uridine + phosphate = alpha-D-ribose 1-phosphate + uracil [RHEA:24388]

Sub-pathway: UMP from uracil
Step 1 of 1: uracil phosphoribosyltransferase (EC 2.4.2.9). Genes: upp (DES54_101130, A0A366IBI9)
  UMP + diphosphate = 5-phospho-alpha-D-ribose 1-diphosphate + uracil [RHEA:13017]
